One subsystem of EMBL GEMs Acetomicrobium mobile DSM 13181, a genome-scale metabolic model of Acetomicrobium mobile DSM 13181: 28 reactions and 20 genes.
The model file names no subsystems; reactions are grouped by the subsystem or pathway that their identifiers have in BiGG, VMH, KEGG or MetaCyc, so a group may be only a fragment of its pathway.

- Acetaldehyde [extracellular space] ⇌ Acetaldehyde [cytosol]. Acetaldehyde reversible transport, spontaneous (no gene).
- L-Alanine [extracellular space] + H+ [extracellular space] ⇌ L-Alanine [cytosol] + H+ [cytosol]. L alanine reversible transport via proton symport, encoded by WP_014806298.1 or WP_014807519.1 or WP_041459969.1.
- L-Alanine [extracellular space] + Sodium [extracellular space] → L-Alanine [cytosol] + Sodium [cytosol]. Alanine-Sodium symporter, encoded by WP_014806298.1 or WP_014807519.1.
- L-Arginine [extracellular space] + H+ [extracellular space] → L-Arginine [cytosol] + H+ [cytosol]. L arganine reversible transport via proton symport, encoded by WP_014807770.1.
- Benzoate [extracellular space] ⇌ Benzoate [cytosol]. Benzoate transport (diffusion), spontaneous (no gene).
- Choline [extracellular space] + H+ [extracellular space] ⇌ Choline [cytosol] + H+ [cytosol]. Choline transport via proton symport, no gene assigned.
- CO2 [extracellular space] ⇌ CO2 [cytosol]. CO2 transporter via diffusion, spontaneous (no gene).
- H+ [extracellular space] + D-Lactate [extracellular space] ⇌ H+ [cytosol] + D-Lactate [cytosol]. D lactate transport via proton symport, encoded by WP_014807234.1.
- Glycolate [extracellular space] + H+ [extracellular space] ⇌ Glycolate [cytosol] + H+ [cytosol]. Glycolate transport via proton symport, reversible, encoded by WP_014807234.1.
- Glycine [extracellular space] + H+ [extracellular space] ⇌ Glycine [cytosol] + H+ [cytosol]. Glycine reversible transport via proton symport, encoded by WP_014806298.1 or WP_014807519.1.
- Guanine [extracellular space] + H+ [extracellular space] → Guanine [cytosol] + H+ [cytosol]. Guanine reversible transport via proton symport, encoded by WP_014807179.1.
- H2O [extracellular space] ⇌ H2O [cytosol]. H2O transport via diffusion, spontaneous (no gene).
- Hydrogen sulfide [extracellular space] ⇌ Hydrogen sulfide [cytosol]. H2St, spontaneous (no gene).
- H+ [extracellular space] + Hypoxanthine [extracellular space] → H+ [cytosol] + Hypoxanthine [cytosol]. Hypoxanthine reversible transport via proton symport, encoded by WP_014807179.1.
- H+ [extracellular space] + L-Idonate [extracellular space] ⇌ H+ [cytosol] + L-Idonate [cytosol]. L-idonate transport via proton symport, reversible (EC 3.6.3), encoded by WP_014807166.1.
- H+ [extracellular space] + Potassium [extracellular space] → H+ [cytosol] + Potassium [cytosol]. Potassium reversible transport  via proton symport, encoded by WP_014806776.1 or WP_014806891.1 or (WP_014806776.1 and WP_014806777.1).
- H+ [extracellular space] + L-Lactate [extracellular space] ⇌ H+ [cytosol] + L-Lactate [cytosol]. L lactate reversible transport via proton symport, encoded by WP_014807234.1.
- Sodium [cytosol] + H+ [extracellular space] → H+ [cytosol] + Sodium [extracellular space]. Sodium proton antiporter  HNA is 11, encoded by WP_014806954.1 or WP_014807281.1 or WP_014807283.1 or WP_014807287.1 or WP_014807288.1 or WP_083840468.1.
- Nicotinamide [extracellular space] → Nicotinamide [cytosol]. Nicotinamide acid uptake, no gene assigned.
- Ammonium [extracellular space] ⇌ Ammonium [cytosol]. Ammonia reversible transport, spontaneous (no gene).
- Nitric oxide [extracellular space] ⇌ Nitric oxide [cytosol]. NO transport (diffusion), no gene assigned.
- O2 [extracellular space] ⇌ O2 [cytosol]. O2 transport  diffusion, spontaneous (no gene).
- Sodium [extracellular space] + (R)-Pantothenate [extracellular space] ⇌ Sodium [cytosol] + (R)-Pantothenate [cytosol]. Pantothenate sodium symporter, encoded by WP_014807480.1.
- H+ [extracellular space] + L-Proline [extracellular space] ⇌ H+ [cytosol] + L-Proline [cytosol]. L proline reversible transport via proton symport, encoded by WP_041459816.1.
- Spermidine [cytosol] + H+ [extracellular space] → H+ [cytosol] + Spermidine [extracellular space]. Spermidine transport out via proton antiport, encoded by WP_083840503.1.
- H+ [extracellular space] + Thiamin [extracellular space] → H+ [cytosol] + Thiamin [cytosol]. Thiamine transport in via proton symport, no gene assigned.
- Uracil [extracellular space] ⇌ Uracil [cytosol]. Uracil transport via facilated diffusion, encoded by WP_014807586.1.
- Xanthine [extracellular space] ⇌ Xanthine [cytosol]. Xanthine reversible transport, encoded by WP_014807586.1.

Subsystem: Transport, extracellular